Pathway: Cysteine and methionine metabolism - Octadecabacter sp. SW4
KEGG pathway oct00270
Organism: Octadecabacter sp. SW4 (Prokaryotes > Bacteria > Alphaproteobacteria > Octadecabacter)
The steps and any description are KEGG's general ones. This genome's genes are matched to them by orthology.
Class: Metabolism > Amino acid metabolism

Cysteine and methionine are sulfur-containing amino acids. Cysteine is synthesized from serine through different pathways in different organism groups. In bacteria and plants, cysteine is converted from serine (via acetylserine) by transfer of hydrogen sulfide. In animals, methionine-derived homocysteine is used as sulfur source and its condensation product with serine (cystathionine) is converted to cysteine. Cysteine is metabolized to pyruvate in multiple routes. Methionine is an essential amino acid, which animals cannot synthesize. In bacteria and plants, methionine is synthesized from aspartate. S-Adenosylmethionine (SAM), synthesized from methionine and ATP, is a methyl group donor in many important transfer reactions including DNA methylation for regulation of gene expression. SAM may also be used to regenerate methionine in the methionine salvage pathway.

[Methionine biosynthesis, aspartate => homoserine => methionine (module M00017, complete in this genome)]
Step 1: L-Aspartate => 4-Phospho-L-aspartate. ATP + L-Aspartate <=> ADP + 4-Phospho-L-aspartate (R00480, EC 2.7.2.4). Catalysed by aspartate kinase: FTO60_11860.
Step 2: 4-Phospho-L-aspartate => L-Aspartate 4-semialdehyde. L-Aspartate 4-semialdehyde + Orthophosphate + NADP+ <=> 4-Phospho-L-aspartate + NADPH + H+ (R02291, EC 1.2.1.11). Catalysed by aspartate-semialdehyde dehydrogenase: FTO60_00470.
Step 3: L-Aspartate 4-semialdehyde <=> L-Homoserine. L-Homoserine + NAD+ <=> L-Aspartate 4-semialdehyde + NADH + H+ (R01773, EC 1.1.1.3). Catalysed by homoserine dehydrogenase: FTO60_04375. Alternatively: L-Homoserine + NADP+ <=> L-Aspartate 4-semialdehyde + NADPH + H+ (R01775, EC 1.1.1.3). Catalysed by homoserine dehydrogenase: FTO60_04375.
Step 4: L-Homoserine <=> O-Succinyl-L-homoserine. Succinyl-CoA + L-Homoserine <=> CoA + O-Succinyl-L-homoserine (R01777, EC 2.3.1.46). Catalysed by homoserine O-succinyltransferase/O-acetyltransferase: FTO60_07825.
Step 5: O-Succinyl-L-homoserine => L-Cystathionine. O-Succinyl-L-homoserine + L-Cysteine <=> L-Cystathionine + Succinate (R03260, EC 2.5.1.48). Catalysed by cystathionine gamma-synthase: FTO60_08695.
Step 6: From the product of step 3: L-Homoserine => O-Phospho-L-homoserine. Reaction R01771. No gene is listed for this step.
Step 7: O-Phospho-L-homoserine => L-Cystathionine. Reaction R13363. No gene is listed for this step.
Step 8: L-Cystathionine => L-Homocysteine. L-Cystathionine + H2O <=> L-Homocysteine + Ammonia + Pyruvate (R01286, EC 4.4.1.13). Catalysed by cysteine-S-conjugate beta-lyase: FTO60_01105.
Step 9: L-Homocysteine => L-Methionine. 5-Methyltetrahydrofolate + L-Homocysteine <=> Tetrahydrofolate + L-Methionine (R00946, EC 2.1.1.13). Catalysed by 5-methyltetrahydrofolate--homocysteine methyltransferase: bmt (FTO60_06750), FTO60_07295. Alternatively: 5-Methyltetrahydropteroyltri-L-glutamate + L-Homocysteine <=> Tetrahydropteroyltri-L-glutamate + L-Methionine (R04405, EC 2.1.1.14). Catalysed by 5-methyltetrahydropteroyltriglutamate--homocysteine methyltransferase: FTO60_12435.

[Cysteine biosynthesis, serine => cysteine (module M00021, complete in this genome)]
Step 1: L-Serine <=> O-Acetyl-L-serine. L-Serine + Acetyl-CoA <=> O-Acetyl-L-serine + CoA (R00586, EC 2.3.1.30). Catalysed by serine O-acetyltransferase: cysE (FTO60_09265).
Step 2: O-Acetyl-L-serine + Hydrogen sulfide => L-Cysteine. O-Acetyl-L-serine + Hydrogen sulfide <=> L-Cysteine + Acetate (R00897, EC 2.5.1.47). Catalysed by cysteine synthase: FTO60_06935.

[Methionine degradation (module M00035, partly present)]
Step 1: L-Methionine => S-Adenosyl-L-methionine. Orthophosphate + Diphosphate + S-Adenosyl-L-methionine <=> ATP + L-Methionine + H2O (R00177, EC 2.5.1.6). Catalysed by S-adenosylmethionine synthetase: FTO60_12665.
Step 2: S-Adenosyl-L-methionine => S-Adenosyl-L-homocysteine. Reaction R04858. No gene is listed for this step.
Step 3: S-Adenosyl-L-homocysteine => L-Homocysteine. S-Adenosyl-L-homocysteine + H2O <=> Adenosine + L-Homocysteine (R00192, EC 3.13.2.1). Catalysed by adenosylhomocysteinase: FTO60_16195.
Step 4: L-Serine + L-Homocysteine => L-Cystathionine. Reaction R01290. No gene is listed for this step.

[Further reactions]
* 5'-Methylthioadenosine => S-Methyl-5-thio-D-ribose 1-phosphate. 5'-Methylthioadenosine + Orthophosphate <=> Adenine + S-Methyl-5-thio-D-ribose 1-phosphate (R01402, EC 2.4.2.28). Catalysed by 5'-methylthioadenosine phosphorylase: FTO60_11910; purine-nucleoside/S-methyl-5'-thioadenosine phosphorylase / adenosine deaminase: pgeF (FTO60_13060).
* Methanethiol => L-Methionine. O-Acetyl-L-homoserine + Methanethiol <=> L-Methionine + Acetate (R00651, EC 2.5.1.49). Catalysed by O-acetylhomoserine (thiol)-lyase: FTO60_05040.
* S-Adenosyl-L-methionine => N-Acyl-L-homoserine lactone + 5'-Methylthioadenosine. Acyl-[acyl-carrier protein] + S-Adenosyl-L-methionine <=> Acyl-carrier protein + 5'-Methylthioadenosine + N-Acyl-L-homoserine lactone (R08940, EC 2.3.1.184). Catalysed by acyl homoserine lactone synthase: FTO60_01855; acyl homoserine lactone synthase: FTO60_13685.
* L-Homoserine => O-Acetyl-L-homoserine. Acetyl-CoA + L-Homoserine <=> CoA + O-Acetyl-L-homoserine (R01776, EC 2.3.1.31). Catalysed by homoserine O-succinyltransferase/O-acetyltransferase: FTO60_07825.
* O-Acetyl-L-homoserine => L-Homocysteine. O-Acetyl-L-homoserine + Hydrogen sulfide <=> L-Homocysteine + Acetate (R01287, EC 2.5.1.49). Catalysed by O-acetylhomoserine (thiol)-lyase: FTO60_05040.
* O-Acetyl-L-homoserine => L-Homocysteine. O-Acetyl-L-homoserine + Thiosulfate + Thioredoxin + H+ <=> L-Homocysteine + Sulfite + Thioredoxin disulfide + Acetate (R02026). Catalysed by cystathionine gamma-synthase: FTO60_08695; O-acetylhomoserine (thiol)-lyase: FTO60_05040.
* O-Acetyl-L-homoserine => L-Cystathionine. O-Acetyl-L-homoserine + L-Cysteine <=> L-Cystathionine + Acetate (R03217, EC 2.5.1.48). Catalysed by cystathionine gamma-synthase: FTO60_08695.
* O-Succinyl-L-homoserine => 2-Oxobutanoate. O-Succinyl-L-homoserine + H2O <=> 2-Oxobutanoate + Succinate + Ammonia (R00999, EC 2.5.1.48). Catalysed by cystathionine gamma-synthase: FTO60_08695.
* 2-Oxobutanoate <=> (S)-2-Aminobutanoate. (S)-2-Aminobutanoate + 2-Oxoglutarate <=> 2-Oxobutanoate + L-Glutamate (R10991, EC 2.6.1.42). Catalysed by branched-chain amino acid aminotransferase: FTO60_13600, FTO60_15655, FTO60_15990.
* (S)-2-Aminobutanoate => gamma-L-Glutamyl-L-2-aminobutyrate. ATP + L-Glutamate + (S)-2-Aminobutanoate <=> ADP + Orthophosphate + gamma-L-Glutamyl-L-2-aminobutyrate (R10993, EC 6.3.2.2). Catalysed by glutamate---cysteine ligase: FTO60_14285.
* O-Succinyl-L-homoserine => L-Homocysteine. O-Succinyl-L-homoserine + Hydrogen sulfide <=> L-Homocysteine + Succinate (R01288, EC 2.5.1.48, 2.5.1.-). Catalysed by cystathionine gamma-synthase: FTO60_08695; O-succinylhomoserine sulfhydrylase: FTO60_10860.
* L-Cysteine <=> Pyruvate. L-Cysteine + H2O <=> Hydrogen sulfide + Pyruvate + Ammonia (R00782, EC 4.4.1.13). Catalysed by cysteine-S-conjugate beta-lyase: FTO60_01105.
* 3-Sulfino-L-alanine => 3-Sulfinylpyruvate. 3-Sulfino-L-alanine + 2-Oxoglutarate <=> 3-Sulfinylpyruvate + L-Glutamate (R02619, EC 2.6.1.1). Catalysed by aspartate aminotransferase: FTO60_04690; aspartate aminotransferase: FTO60_00760.
* Mercaptopyruvate => Pyruvate. Mercaptopyruvate + Thioredoxin <=> Hydrogen sulfide + Pyruvate + Thioredoxin disulfide (R03105, EC 2.8.1.2). Catalysed by thiosulfate/3-mercaptopyruvate sulfurtransferase: sseA (FTO60_00765).
* L-Cysteine <=> Mercaptopyruvate. L-Cysteine + 2-Oxoglutarate <=> Mercaptopyruvate + Glutamate (R00896, EC 2.6.1.1). Catalysed by aspartate aminotransferase: FTO60_04690; aspartate aminotransferase: FTO60_00760.
* L-Cysteate <=> 3-Sulfopyruvate. L-Cysteate + 2-Oxoglutarate <=> 3-Sulfopyruvate + L-Glutamate (R02433, EC 2.6.1.1). Catalysed by aspartate aminotransferase: FTO60_04690; aspartate aminotransferase: FTO60_00760.
* L-Cystine => Thiocysteine. L-Cystine + H2O <=> Pyruvate + Ammonia + Thiocysteine (R02408, EC 4.4.1.13). Catalysed by cysteine-S-conjugate beta-lyase: FTO60_01105.
* L-Serine => Dehydroalanine. L-Serine <=> Dehydroalanine + H2O (R00590, EC 4.3.1.17). Catalysed by L-serine dehydratase: FTO60_04955.
* O-Phospho-L-serine <=> 3-Phosphonooxypyruvate. O-Phospho-L-serine + 2-Oxoglutarate <=> 3-Phosphonooxypyruvate + L-Glutamate (R04173, EC 2.6.1.52). Catalysed by phosphoserine aminotransferase: FTO60_00165.
* 3-Phosphonooxypyruvate <=> 3-Phospho-D-glycerate. 3-Phospho-D-glycerate + NAD+ <=> 3-Phosphonooxypyruvate + NADH + H+ (R01513, EC 1.1.1.95). Catalysed by D-3-phosphoglycerate dehydrogenase / 2-oxoglutarate reductase: FTO60_00160, FTO60_01420, FTO60_03705.
* O-Phospho-L-serine => L-Cysteine. O-Phospho-L-serine + Hydrogen sulfide <=> L-Cysteine + Orthophosphate (R07274, EC 2.5.1.47). Catalysed by cysteine synthase: FTO60_06935.
* L-Methionine S-oxide => L-Methionine. L-Methionine + Thioredoxin disulfide + H2O <=> L-Methionine S-oxide + Thioredoxin (R02025, EC 1.8.4.14). Catalysed by L-methionine (R)-S-oxide reductase: FTO60_15130.
* (2R)-3-Sulfolactate <=> 3-Sulfopyruvate. (2R)-3-Sulfolactate + NAD+ <=> 3-Sulfopyruvate + NADH + H+ (R07136, EC 1.1.1.37). Catalysed by malate dehydrogenase: mdh (FTO60_02970).
* (2R)-3-Sulfolactate <=> 3-Sulfopyruvate. (2R)-3-Sulfolactate + NADP+ <=> 3-Sulfopyruvate + NADPH + H+ (R07137, EC 1.1.1.338). Catalysed by (2R)-3-sulfolactate dehydrogenase (NADP+): FTO60_04615.

[Compounds on the reference map, across all species]
S-Adenosyl-L-methionine; S-Adenosyl-L-homocysteine; Pyruvate; L-Alanine; L-Aspartate; Glutathione; Sulfate; L-Serine; L-Methionine; Sulfite; L-Cysteine; 2-Oxobutanoate; L-Homocysteine; 5'-Methylthioadenosine; 3-Phospho-D-glycerate; L-Homoserine; Hydrogen sulfide; Methanethiol; L-Aspartate 4-semialdehyde; L-Cystine; L-Cysteate; 3-Sulfino-L-alanine; D-Cysteine; Mercaptopyruvate; O-Acetyl-L-serine; O-Phospho-L-serine; O-Acetyl-L-homoserine; O-Phospho-L-homoserine; O-Succinyl-L-homoserine; S-Adenosylmethioninamine; 4-Methylthio-2-oxobutanoic acid; 1-Aminocyclopropane-1-carboxylate; L-Homocystine; Thiocysteine; Dehydroalanine; L-Cystathionine; (S)-2-Aminobutanoate; L-Methionine S-oxide; 4-Phospho-L-aspartate; 5-Methylthio-D-ribose; N-Formylmethionine; 3-Phosphonooxypyruvate; S-Inosyl-L-homocysteine; S-Ribosyl-L-homocysteine; S-Methyl-5-thio-D-ribose 1-phosphate; S-Methyl-5-thio-D-ribulose 1-phosphate; Nicotianamine; Aminoacyl-L-methionine; S-Glutathionyl-L-cysteine; 3-Sulfinylpyruvate; 3-Sulfopyruvate; 3-Mercaptolactate; S-Sulfo-L-cysteine; Ethylene; 3-(Methylthio)propanoate; Sulfur dioxide; 1-Deoxy-D-xylulose 5-phosphate; HSO3-; (S)-3-Sulfolactate; (2R)-3-Sulfolactate; 1,2-Dihydroxy-5-(methylthio)pent-1-en-3-one; 2,3-Diketo-5-methylthiopentyl-1-phosphate; 2-Hydroxy-3-keto-5-methylthiopentenyl-1-phosphate; N-Acyl-L-homoserine lactone; 5'-S-Methyl-5'-thioinosine; gamma-L-Glutamyl-L-2-aminobutyrate; Ophthalmate; S-Methyl-1-thio-D-xylulose 5-phosphate

[Modules complete in this genome]
* Cysteine biosynthesis, serine => cysteine (M00021)
* Methionine biosynthesis, aspartate => homoserine => methionine (M00017)

[Related pathways]
* Glycolysis / Gluconeogenesis; Alanine, aspartate and glutamate metabolism; Glycine, serine and threonine metabolism; Valine, leucine and isoleucine biosynthesis; Taurine and hypotaurine metabolism; Glutathione metabolism; Pyruvate metabolism; Propanoate metabolism; Pantothenate and CoA biosynthesis; Terpenoid backbone biosynthesis; Sulfur metabolism
